NAD Metabolism in Phaeodactylibacter xiamenensis KD52
Subsystem of EMBL GEMs Phaeodactylibacter xiamenensis KD52, a genome-scale metabolic model of Phaeodactylibacter xiamenensis KD52. It holds 6 reactions and 4 genes.
The model file names no subsystems; reactions are grouped by the subsystem or pathway that their identifiers have in BiGG, VMH, KEGG or MetaCyc, so a group may be only a fragment of its pathway.

reaction | equation | compartment | EC | gene rule | PMID
Nicotinate-mononucleotide adenylyltransferase | ATP + Deamino-NAD+ + L-Glutamine + H2O → AMP + L-Glutamate + H+ + Nicotinamide adenine dinucleotide + Diphosphate | cytosol | 6.3.5.1 | WP_044220914.1 | -
Nicotinamide ribonucleotide phosphohydrolase | H2O + NMN → Phosphate + N Ribosylnicotinamide C11H15N2O5 | cytosol | 3.1.3.5 | WP_044226430.1 or sucC | -
Purine nucleoside phosphorylase | Phosphate + N Ribosylnicotinamide C11H15N2O5 ⇌ H+ + Nicotinamide + Alpha-D-Ribose 1-phosphate | cytosol | 2.4.2.1 | WP_044218884.1 | -
Nucleotide phosphatase | H+ + Nicotinate + Alpha-D-Ribose 1-phosphate → Phosphate + Nicotinate D-ribonucleoside | cytosol | 2.4.2.1 | WP_044218884.1 | -
Nicotinate D-ribonucleotide synthase (ATP) | ATP + Nicotinate D-ribonucleoside → ADP + H+ + Nicotinate D-ribonucleotide | cytosol | 2.7.1.173 | sucC | -
5'-nucleotidase | H2O + Nicotinate D-ribonucleotide → Phosphate + Nicotinate D-ribonucleoside | cytosol | 3.1.3.5 | WP_044226430.1 | -

Genes: WP_044220914.1, sucC, WP_044226430.1, WP_044218884.1